Cell cycle organisation > mitosis and meiosis > sister chromatid separation > cohesin loading > SCC2-SCC4 adherin complex > adherin (SCC4)
Acer truncatum, MapMan bin assignment (PLAZA 5.0)

Identifier: 13.3.4.2.1.2
Parent bin: Cell cycle organisation > mitosis and meiosis > sister chromatid separation > cohesin loading > SCC2-SCC4 adherin complex

Genes assigned to this bin (3):
- Atru.chr10.2355
- Atru.chr10.2357
- Atru.chr10.2358
